Organism: Blautia hydrogenotrophica DSM 10507. Proteins placed by automatic annotation (unreviewed entries).

Sub-pathway: AMP from ADP
Step 1 of 1: adenylate kinase (EC 2.7.4.3). Genes: adk (RUMHYD_02800, C0CPJ9)
  AMP + ATP = 2 ADP [RHEA:12973]

Sub-pathway: AMP from adenine
Step 1 of 1: adenine phosphoribosyltransferase (EC 2.4.2.7). Genes: apt (RUMHYD_00058, C0CGU5)
  AMP + diphosphate = 5-phospho-alpha-D-ribose 1-diphosphate + adenine [RHEA:16609]

Pathway: AMP biosynthesis via salvage pathway (purine metabolism) in Blautia hydrogenotrophica DSM 10507.
